Hunger and satiety
Rattus norvegicus pathway, WikiPathways WP5445
This pathway was inferred from Homo sapiens pathway WP5445.gpml (WP5445_r140918) with a 81.0% conversion rate.
Classified as: enterocyte; fat cell; ghrelin system pathway; stomach neuroendocrine cell; type L enteroendocrine cell; neuron; signaling pathway; melanocortin system pathway; ghrelin secreting cell

Effect of gut hormones on brain signaling that controls food intake.  Based on Figure 1 in https://www.ncbi.nlm.nih.gov/pmc/articles/PMC9959457/.

How the pathway is wired:
- Pyy -| (Npy, Agrp)
- Pyy stimulates Pomc
- (Npy, Agrp) -| Mc4r
- (Npy, Agrp) -| Pomc
- Mc4r -> Homeostatic regulation of feeding
- Pomc stimulates Mc4r
- Lep -| (Npy, Agrp)
- Lep stimulates Pomc
- Lep drives transcription or translation of Lep
- Gcg -| (Npy, Agrp)
- Gcg stimulates Pomc
- Gcg drives transcription or translation of GLP-1
- GLP-1 -| (Npy, Agrp)
- GLP-1 stimulates Pomc
- Ghrl stimulates (Npy, Agrp)
- Ghrl drives transcription or translation of Ghrelin
- Ghrelin stimulates (Npy, Agrp)

Also drawn, without a connecting line: Q444192; Q164386; Satiety; Hunger; Q253246; Stomach; Adipose; Intestine

Members (8): Lep, Mc4r, Pomc, Npy, Agrp, Ghrl, Gcg, Pyy

Linked pathways: GLP-1 secretion
Diagram labels: Hypothalamus; Paraventricular nucleus (PVN); Arcuate nucleus (ARC)
Notes on components:
- Q164386: Arcuate nucleus (ARC)
- Q444192: Arcuate nucleus (ARC)
- Q253246: Arcuate nucleus (ARC)
References:
- Roh, Eon et al. (2023) Hormonal Gut-Brain Signaling for the Treatment of Obesity International Journal of Molecular Sciences. PMID 36834794